One subsystem of EMBL GEMs Aureimonas frigidaquae JCM 14755, a genome-scale metabolic model of Aureimonas frigidaquae JCM 14755: 5 reactions and 3 genes.
The model file names no subsystems; reactions are grouped by the subsystem or pathway that their identifiers have in BiGG, VMH, KEGG or MetaCyc, so a group may be only a fragment of its pathway.

1. Dehydroshikimate dehydratase, EC 4.2.1.118
   3-Dehydroshikimate → H2O + 3,4-Dihydroxybenzoate  (cytosol)
   Genes: WP_062225985.1

2. Protocatechuate 3 4 dioxygenase, EC 1.13.11.3
   O2 + 3,4-Dihydroxybenzoate → 2 H+ + Cis,cis-Butadiene-1,2,4-tricarboxylate  (cytosol)

3. MUCCY kt, EC 5.5.1.2
   H+ + Cis,cis-Butadiene-1,2,4-tricarboxylate → 4-Carboxymuconolactone  (cytosol)
   Genes: WP_062228567.1

4. 3-oxoadipate enol-lactone hydrolase, EC 3.1.1.24
   H2O + 5-Oxo-4,5-dihydrofuran-2-acetate → H+ + 3-Oxoadipate  (cytosol)
   Genes: WP_062226376.1

5. 3-oxoadipate CoA-transferase, EC 2.8.3.6
   Succinyl-CoA + 3-Oxoadipate → 3-Oxoadipyl-CoA + Succinate  (cytosol)

Subsystem: Aromatic Compounds Degradation, B Ketoadipate pathway